One subsystem of Gemmobacter-aquarius (paromita98/RECONSTRUCTION-OF-GENOME-SCALE-METABOLIC-MODEL), a genome-scale metabolic model of Paragemmobacter aquarius: 3 reactions and 8 genes.

1. galactarate hydro-lyase (5-dehydro-4-deoxy-D-glucarate-forming), EC 4.2.1.42
   D-Mucic acid → H2O + 5-Dehydro-4-deoxy-D-glucarate  (cytosol)
   Genes: NZ_CP028918_1_975348_973921
   KEGG R05608; MetaNetX MNXR99955

2. 5-Dehydro-4-deoxy-D-glucarate hydro-lyase (decarboxylating), EC 4.2.1.41
   H+ + 5-Dehydro-4-deoxy-D-glucarate → H2O + CO2 + 2,5-Dioxopentanoate  (cytosol)
   KEGG R02279; MetaNetX MNXR107425

3. 2,5-dioxopentanoate:NADP+ 5-oxidoreductase, EC 1.2.1.3, 1.1.1.70
   H2O + NADP + 2,5-Dioxopentanoate ⇌ 2 H+ + 2-Oxoglutarate + NADPH  (cytosol)
   Genes: NZ_CP028918_1_1433937_1432510 or NZ_CP028918_1_2025746_2024340 or NZ_CP028918_1_2453736_2452306 or NZ_CP028918_1_3376323_3377738 or NZ_CP028918_1_498098_499525 or NZ_CP028918_1_542245_540866 or NZ_CP028918_1_722600_724018
   KEGG R00264; MetaNetX MNXR106443

Genes: NZ_CP028918_1_1433937_1432510, NZ_CP028918_1_2025746_2024340, NZ_CP028918_1_2453736_2452306, NZ_CP028918_1_3376323_3377738, NZ_CP028918_1_498098_499525, NZ_CP028918_1_542245_540866, NZ_CP028918_1_722600_724018, NZ_CP028918_1_975348_973921

Subsystem: D-galactarate degradation II